Organism: Cyclonatronum proteinivorum. Proteins placed by automatic annotation (unreviewed entries).

Sub-pathway: phosphatidylethanolamine from CDP-diacylglycerol
Step 2 of 2: phosphatidylserine decarboxylase (EC 4.1.1.65). Genes: psd (CYPRO_1802, A0A345UKQ0)
  a 1,2-diacyl-sn-glycero-3-phospho-L-serine + H(+) = a 1,2-diacyl-sn-glycero-3-phosphoethanolamine + CO2 [RHEA:20828]

Pathway: phosphatidylethanolamine biosynthesis (phospholipid metabolism) in Cyclonatronum proteinivorum.
